Pathway: Purine metabolism - Caulifigura coniformis
KEGG pathway ccos00230
Organism: Caulifigura coniformis (Prokaryotes > Bacteria > Planctomycetota > Caulifigura)
Genes are placed on KEGG's reference pathway by orthology. The organism may not use every step.
Only part of this genome's gene assignments is listed here.
Class: Metabolism > Nucleotide metabolism

De novo purine biosynthesis, PRPP + glutamine => IMP (module M00048, complete in this genome):
1. 5-Phospho-alpha-D-ribose 1-diphosphate + L-Glutamine => 5-Phosphoribosylamine. 5-Phosphoribosylamine + Diphosphate + L-Glutamate <=> L-Glutamine + 5-Phospho-alpha-D-ribose 1-diphosphate + H2O (R01072, EC 2.4.2.14). Catalysed by amidophosphoribosyltransferase: purF (Pan44_02680).
2. 5-Phosphoribosylamine => 5'-Phosphoribosylglycinamide. ATP + 5-Phosphoribosylamine + Glycine <=> ADP + Orthophosphate + 5'-Phosphoribosylglycinamide (R04144, EC 6.3.4.13). Catalysed by phosphoribosylamine---glycine ligase: purD (Pan44_45610).
3. 5'-Phosphoribosylglycinamide => 5'-Phosphoribosyl-N-formylglycinamide. 10-Formyltetrahydrofolate + 5'-Phosphoribosylglycinamide <=> Tetrahydrofolate + 5'-Phosphoribosyl-N-formylglycinamide (R04325, EC 2.1.2.2). Catalysed by phosphoribosylglycinamide formyltransferase 1: purN (Pan44_49030).
4. 5'-Phosphoribosyl-N-formylglycinamide => 2-(Formamido)-N1-(5'-phosphoribosyl)acetamidine. ATP + 5'-Phosphoribosyl-N-formylglycinamide + L-Glutamine + H2O <=> ADP + Orthophosphate + 2-(Formamido)-N1-(5'-phosphoribosyl)acetamidine + L-Glutamate (R04463, EC 6.3.5.3). Catalysed by phosphoribosylformylglycinamidine synthase subunit PurQ / glutaminase: purQ (Pan44_42220); phosphoribosylformylglycinamidine synthase subunit PurSL: purL (Pan44_35010).
5. 2-(Formamido)-N1-(5'-phosphoribosyl)acetamidine => Aminoimidazole ribotide. ATP + 2-(Formamido)-N1-(5'-phosphoribosyl)acetamidine <=> ADP + Orthophosphate + Aminoimidazole ribotide (R04208, EC 6.3.3.1). Catalysed by phosphoribosylformylglycinamidine cyclo-ligase: purM (Pan44_20150).
6. Aminoimidazole ribotide => 5-Carboxyamino-1-(5-phospho-D-ribosyl)imidazole. ATP + Aminoimidazole ribotide + HCO3- <=> ADP + Orthophosphate + 5-Carboxyamino-1-(5-phospho-D-ribosyl)imidazole (R07404, EC 6.3.4.18). Catalysed by 5-(carboxyamino)imidazole ribonucleotide synthase: purK (Pan44_08730).
7. 5-Carboxyamino-1-(5-phospho-D-ribosyl)imidazole <=> 1-(5-Phospho-D-ribosyl)-5-amino-4-imidazolecarboxylate (R07405, EC 5.4.99.18). Catalysed by 5-(carboxyamino)imidazole ribonucleotide mutase: purE (Pan44_08720).
8. 1-(5-Phospho-D-ribosyl)-5-amino-4-imidazolecarboxylate <=> 1-(5'-Phosphoribosyl)-5-amino-4-(N-succinocarboxamide)-imidazole. ATP + 1-(5-Phospho-D-ribosyl)-5-amino-4-imidazolecarboxylate + L-Aspartate <=> ADP + Orthophosphate + 1-(5'-Phosphoribosyl)-5-amino-4-(N-succinocarboxamide)-imidazole (R04591, EC 6.3.2.6). Catalysed by phosphoribosylaminoimidazole-succinocarboxamide synthase: purC (Pan44_12280).
9. 1-(5'-Phosphoribosyl)-5-amino-4-(N-succinocarboxamide)-imidazole <=> 1-(5'-Phosphoribosyl)-5-amino-4-imidazolecarboxamide. 1-(5'-Phosphoribosyl)-5-amino-4-(N-succinocarboxamide)-imidazole <=> Fumarate + 1-(5'-Phosphoribosyl)-5-amino-4-imidazolecarboxamide (R04559, EC 4.3.2.2). Catalysed by adenylosuccinate lyase: purB (Pan44_32690).
10. 1-(5'-Phosphoribosyl)-5-amino-4-imidazolecarboxamide => 1-(5'-Phosphoribosyl)-5-formamido-4-imidazolecarboxamide. 10-Formyltetrahydrofolate + 1-(5'-Phosphoribosyl)-5-amino-4-imidazolecarboxamide <=> Tetrahydrofolate + 1-(5'-Phosphoribosyl)-5-formamido-4-imidazolecarboxamide (R04560, EC 2.1.2.3). Catalysed by phosphoribosylaminoimidazolecarboxamide formyltransferase / IMP cyclohydrolase: purH (Pan44_47300).
11. 1-(5'-Phosphoribosyl)-5-formamido-4-imidazolecarboxamide <=> IMP. IMP + H2O <=> 1-(5'-Phosphoribosyl)-5-formamido-4-imidazolecarboxamide (R01127, EC 3.5.4.10). Catalysed by phosphoribosylaminoimidazolecarboxamide formyltransferase / IMP cyclohydrolase: purH.

Guanine ribonucleotide biosynthesis, IMP => GDP,GTP (module M00050, complete in this genome):
1. IMP => Xanthosine 5'-phosphate. IMP + NAD+ + H2O <=> Xanthosine 5'-phosphate + NADH + H+ (R01130, EC 1.1.1.205). Catalysed by IMP dehydrogenase: guaB (Pan44_54490).
2. Xanthosine 5'-phosphate => GMP. ATP + Xanthosine 5'-phosphate + Ammonia <=> AMP + Diphosphate + GMP (R01230, EC 6.3.5.2). Catalysed by GMP synthase (glutamine-hydrolysing): guaA (Pan44_37700). Alternatively: ATP + Xanthosine 5'-phosphate + L-Glutamine + H2O <=> AMP + Diphosphate + GMP + L-Glutamate (R01231, EC 6.3.5.2). Catalysed by GMP synthase (glutamine-hydrolysing): guaA.
3. GMP <=> GDP. ATP + GMP <=> ADP + GDP (R00332, EC 2.7.4.8). Catalysed by guanylate kinase: gmk (Pan44_14350).
4. GDP <=> GTP. ATP + GDP <=> ADP + GTP (R00330, EC 2.7.4.6). Catalysed by nucleoside-diphosphate kinase: ndk (Pan44_36830).

Adenine ribonucleotide biosynthesis, IMP => ADP,ATP (module M00049, complete in this genome):
1. IMP => N6-(1,2-Dicarboxyethyl)-AMP. GTP + IMP + L-Aspartate <=> GDP + Orthophosphate + N6-(1,2-Dicarboxyethyl)-AMP (R01135, EC 6.3.4.4). Catalysed by adenylosuccinate synthase: purA (Pan44_36770).
2. N6-(1,2-Dicarboxyethyl)-AMP => AMP. N6-(1,2-Dicarboxyethyl)-AMP <=> Fumarate + AMP (R01083, EC 4.3.2.2). Catalysed by adenylosuccinate lyase: purB.
3. AMP <=> ADP. ATP + AMP <=> 2 ADP (R00127, EC 2.7.4.3). Catalysed by adenylate kinase: adk (Pan44_45720).
4. ADP <=> ATP. ATP + NDP <=> ADP + Nucleoside triphosphate (R00331, EC 2.7.4.6). Catalysed by nucleoside-diphosphate kinase: ndk.

Deoxyribonucleotide biosynthesis, ADP/GDP/CDP/UDP => dATP/dGTP/dCTP/dUTP (module M00053, complete in this genome):
1. ADP => dADP. dADP + Thioredoxin disulfide + H2O <=> Thioredoxin + ADP (R02017, EC 1.17.4.1). Catalysed by ribonucleoside-diphosphate reductase alpha chain: nrdJ (Pan44_14980), nrdA (Pan44_49650); ribonucleoside-diphosphate reductase beta chain: nrdB (Pan44_49630).
2. dADP <=> dATP. ATP + dADP <=> ADP + dATP (R01137, EC 2.7.4.6). Catalysed by nucleoside-diphosphate kinase: ndk.
3. New starting compound: GDP => dGDP. dGDP + Thioredoxin disulfide + H2O <=> GDP + Thioredoxin (R02019, EC 1.17.4.1). Catalysed by ribonucleoside-diphosphate reductase alpha chain: nrdJ, nrdA; ribonucleoside-diphosphate reductase beta chain: nrdB.
4. dGDP <=> dGTP. ATP + dGDP <=> ADP + dGTP (R01857, EC 2.7.4.6). Catalysed by nucleoside-diphosphate kinase: ndk.
5. New starting compound: CDP => dCDP. dCDP + Thioredoxin disulfide + H2O <=> Thioredoxin + CDP (R02024, EC 1.17.4.1). Catalysed by ribonucleoside-diphosphate reductase alpha chain: nrdJ, nrdA; ribonucleoside-diphosphate reductase beta chain: nrdB.
6. dCDP => dCTP. ATP + dCDP <=> ADP + dCTP (R02326, EC 2.7.4.6). Catalysed by nucleoside-diphosphate kinase: ndk.
7. New starting compound: UDP => dUDP. dUDP + Thioredoxin disulfide + H2O <=> Thioredoxin + UDP (R02018, EC 1.17.4.1). Catalysed by ribonucleoside-diphosphate reductase alpha chain: nrdJ, nrdA; ribonucleoside-diphosphate reductase beta chain: nrdB.
8. dUDP => dUTP. ATP + dUDP <=> ADP + dUTP (R02331, EC 2.7.4.6). Catalysed by nucleoside-diphosphate kinase: ndk.

Guanine ribonucleotide degradation, GMP => Urate (module M00959, partly present):
1. GMP => Guanosine. GMP + H2O <=> Guanosine + Orthophosphate (R01227, EC 3.1.3.5). Catalysed by 5'-nucleotidase: yutF_2 (Pan44_49700); 5'/3'-nucleotidase: surE (Pan44_31560).
2. Guanosine <=> Guanine. Guanosine + Orthophosphate <=> Guanine + alpha-D-Ribose 1-phosphate (R02147, EC 2.4.2.1). Catalysed by purine-nucleoside phosphorylase: punA_1 (Pan44_42890), punA_2 (Pan44_47020).
3. Guanine => Xanthine. Reaction R01676.
4. Xanthine => Urate. Reaction R02103 or R02107.

Further reactions:
IMP => Inosine. IMP + H2O <=> Inosine + Orthophosphate (R01126, EC 3.1.3.5). Catalysed by 5'-nucleotidase: yutF_2; 5'/3'-nucleotidase: surE.
AMP => Adenosine. AMP + H2O <=> Adenosine + Orthophosphate (R00183, EC 3.1.3.5). Catalysed by 5'-nucleotidase: yutF_2; 5'/3'-nucleotidase: surE.
Inosine <=> Hypoxanthine. Inosine + Orthophosphate <=> Hypoxanthine + alpha-D-Ribose 1-phosphate (R01863, EC 2.4.2.1). Catalysed by purine-nucleoside phosphorylase: punA_1, punA_2.
D-Ribose 5-phosphate => 5-Phospho-alpha-D-ribose 1-diphosphate. ATP + D-Ribose 5-phosphate <=> AMP + 5-Phospho-alpha-D-ribose 1-diphosphate (R01049, EC 2.7.6.1). Catalysed by ribose-phosphate pyrophosphokinase: prs_1 (Pan44_13190), prs_2 (Pan44_47970).
1-(5'-Phosphoribosyl)-5-amino-4-imidazolecarboxamide <=> 5-Amino-4-imidazolecarboxyamide. 1-(5'-Phosphoribosyl)-5-amino-4-imidazolecarboxamide + Diphosphate <=> 5-Amino-4-imidazolecarboxyamide + 5-Phospho-alpha-D-ribose 1-diphosphate (R04378, EC 2.4.2.7). Catalysed by adenine phosphoribosyltransferase: apt (Pan44_43660).
Hypoxanthine => IMP. IMP + Diphosphate <=> Hypoxanthine + 5-Phospho-alpha-D-ribose 1-diphosphate (R01132, EC 2.4.2.8). Catalysed by hypoxanthine phosphoribosyltransferase: hpt (Pan44_06100).
Adenine <=> Deoxyadenosine. Deoxyadenosine + Orthophosphate <=> Adenine + 2-Deoxy-D-ribose 1-phosphate (R02557, EC 2.4.2.1). Catalysed by purine-nucleoside phosphorylase: punA_1, punA_2.
dAMP <=> dADP. ATP + dAMP <=> ADP + dADP (R01547, EC 2.7.4.3). Catalysed by adenylate kinase: adk.
dAMP <=> Deoxyadenosine. dAMP + H2O <=> Deoxyadenosine + Orthophosphate (R02088, EC 3.1.3.5). Catalysed by 5'-nucleotidase: yutF_2; 5'/3'-nucleotidase: surE.
Deoxyinosine <=> Hypoxanthine. Deoxyinosine + Orthophosphate <=> Hypoxanthine + 2-Deoxy-D-ribose 1-phosphate (R02748, EC 2.4.2.1). Catalysed by purine-nucleoside phosphorylase: punA_1, punA_2.
AMP <=> Adenine. AMP + Diphosphate <=> Adenine + 5-Phospho-alpha-D-ribose 1-diphosphate (R00190, EC 2.4.2.7). Catalysed by adenine phosphoribosyltransferase: apt.
Adenosine <=> Adenine. Adenosine + Orthophosphate <=> Adenine + alpha-D-Ribose 1-phosphate (R01561, EC 2.4.2.1). Catalysed by purine-nucleoside phosphorylase: punA_1, punA_2.
Xanthine => Xanthosine 5'-phosphate. Xanthosine 5'-phosphate + Diphosphate <=> Xanthine + 5-Phospho-alpha-D-ribose 1-diphosphate (R02142, EC 2.4.2.8). Catalysed by hypoxanthine phosphoribosyltransferase: hpt.
Xanthosine 5'-phosphate => Xanthosine. Xanthosine 5'-phosphate + H2O <=> Xanthosine + Orthophosphate (R02719, EC 3.1.3.5). Catalysed by 5'-nucleotidase: yutF_2; 5'/3'-nucleotidase: surE.
Xanthosine <=> Xanthine. Xanthosine + Orthophosphate <=> Xanthine + alpha-D-Ribose 1-phosphate (R02297, EC 2.4.2.1). Catalysed by purine-nucleoside phosphorylase: punA_1, punA_2.
ATP => AMP. ATP + H2O <=> AMP + Diphosphate (R00087, EC 3.6.1.9). Catalysed by nucleoside triphosphate diphosphatase: mazG (Pan44_44740).
Guanine => GMP. GMP + Diphosphate <=> Guanine + 5-Phospho-alpha-D-ribose 1-diphosphate (R01229, EC 2.4.2.8). Catalysed by hypoxanthine phosphoribosyltransferase: hpt.
dGTP => dGMP. dGTP + H2O <=> dGMP + Diphosphate (R01855, EC 3.6.1.-). Catalysed by XTP/dITP diphosphohydrolase: Pan44_35110.
dGMP <=> Deoxyguanosine. dGMP + H2O <=> Deoxyguanosine + Orthophosphate (R01968, EC 3.1.3.5). Catalysed by 5'-nucleotidase: yutF_2; 5'/3'-nucleotidase: surE.
dGMP <=> dGDP. ATP + dGMP <=> ADP + dGDP (R02090, EC 2.7.4.8). Catalysed by guanylate kinase: gmk.
N6-Succino-2-amino-2'-deoxyadenylate => dZMP. N6-Succino-2-amino-2'-deoxyadenylate <=> dZMP + Fumarate (R12851, EC 4.3.2.2). Catalysed by adenylosuccinate lyase: purB.
dZMP => dZDP. dZMP + ATP <=> dZDP + ADP (R12852, EC 2.7.4.8). Catalysed by guanylate kinase: gmk.
dZDP => dZTP. dZDP + ATP <=> dZTP + ADP (R12853, EC 2.7.4.6). Catalysed by nucleoside-diphosphate kinase: ndk.
Deoxyguanosine <=> Guanine. Deoxyguanosine + Orthophosphate <=> Guanine + 2-Deoxy-D-ribose 1-phosphate (R01969, EC 2.4.2.1). Catalysed by purine-nucleoside phosphorylase: punA_1, punA_2.
GTP => GMP. GTP + H2O <=> GMP + Diphosphate (R00426, EC 3.6.1.9). Catalysed by nucleoside triphosphate diphosphatase: mazG.
Guanosine 3'-diphosphate 5'-triphosphate <=> Guanosine 3',5'-bis(diphosphate). Guanosine 3'-diphosphate 5'-triphosphate + H2O <=> Guanosine 3',5'-bis(diphosphate) + Orthophosphate (R03409, EC 3.6.1.11, 3.6.1.40). Catalysed by exopolyphosphatase / guanosine-5'-triphosphate,3'-diphosphate pyrophosphatase: ppx (Pan44_18430).
IDP <=> ITP. ATP + IDP <=> ADP + ITP (R00722, EC 2.7.4.6). Catalysed by nucleoside-diphosphate kinase: ndk.
ITP => IMP. ITP + H2O <=> IMP + Diphosphate (R00720, EC 3.6.1.66). Catalysed by XTP/dITP diphosphohydrolase: Pan44_35110; nucleoside triphosphate diphosphatase: mazG.
ADP-ribose => D-Ribose 5-phosphate. ADP-ribose + H2O <=> AMP + D-Ribose 5-phosphate (R01054, EC 3.6.1.13, 3.6.1.-). Catalysed by ADP-ribose diphosphatase: nudF (Pan44_30240).
XTP => Xanthosine 5'-phosphate. XTP + H2O <=> Xanthosine 5'-phosphate + Diphosphate (R02720, EC 3.6.1.66). Catalysed by XTP/dITP diphosphohydrolase: Pan44_35110.
dIDP <=> dITP. ATP + dIDP <=> ADP + dITP (R03530, EC 2.7.4.6). Catalysed by nucleoside-diphosphate kinase: ndk.
dITP => 2'-Deoxyinosine 5'-phosphate. dITP + H2O <=> 2'-Deoxyinosine 5'-phosphate + Diphosphate (R03531, EC 3.6.1.66). Catalysed by XTP/dITP diphosphohydrolase: Pan44_35110.
3'-AMP => Adenosine. 3'-AMP + H2O <=> Adenosine + Orthophosphate (R01562, EC 3.1.3.6). Catalysed by 5'/3'-nucleotidase: surE.
Guanosine 3'-phosphate => Guanosine. Guanosine 3'-phosphate + H2O <=> Guanosine + Orthophosphate (R02148, EC 3.1.3.6). Catalysed by 5'/3'-nucleotidase: surE.
Sulfate => Adenylyl sulfate. ATP + Sulfate <=> Diphosphate + Adenylyl sulfate (R00529, EC 2.7.7.4). Catalysed by sulfate adenylyltransferase: sat (Pan44_41870).
Adenylyl sulfate => 3'-Phosphoadenylyl sulfate. ATP + Adenylyl sulfate <=> ADP + 3'-Phosphoadenylyl sulfate (R00509, EC 2.7.1.25). Catalysed by adenylylsulfate kinase: cysC (Pan44_32650).

Modules complete in this genome:
De novo purine biosynthesis, PRPP + glutamine => IMP (M00048)
Adenine ribonucleotide biosynthesis, IMP => ADP,ATP (M00049)
Guanine ribonucleotide biosynthesis, IMP => GDP,GTP (M00050)
Deoxyribonucleotide biosynthesis, ADP/GDP/CDP/UDP => dATP/dGTP/dCTP/dUTP (M00053)
PRPP biosynthesis, ribose-5P => PRPP (M00005)
